Organism: Spirodela polyrhiza
Source: MapMan bin assignment (MapMan store resource 545)

Component PAP1/TAC3 (1):
spipo11g0060000

Component PAP10/TrxZ (1):
spipo8g0070400

Component PAP11/MURE (1):
spipo1g0029900

Component PAP12/TAC7 (1):
spipo18g0015500

Component FLN2 (1):
spipo2g0083100

Component PAP2/TAC2 (1):
spipo10g0046700

Component PAP3/TAC10 (1):
spipo4g0032600

Component PAP4/FSD3 (1):
spipo4g0057200

Component PAP5/TAC12 (1):
spipo9g0066300

Component PAP6/FLN1 (1):
spipo6g0075900

Lysine N-methyltransferase component PAP7/TAC14 (2):
spipo8g0016500, spipo8g0016600

Component PAP8/TAC6 (1):
spipo13g0012300

MapMan bin: RNA biosynthesis > organelle machinery > RNA polymerase activities > plastid-encoded RNA polymerase (PEP) complex > essential co-factor components
Identifier: 15.6.1.2.2
Parent bin: RNA biosynthesis > organelle machinery > RNA polymerase activities > plastid-encoded RNA polymerase (PEP) complex
Child terms with annotated genes: RNA biosynthesis > organelle machinery > RNA polymerase activities > plastid-encoded RNA polymerase (PEP) complex > essential co-factor components > component PAP1/TAC3 (1); RNA biosynthesis > organelle machinery > RNA polymerase activities > plastid-encoded RNA polymerase (PEP) complex > essential co-factor components > component PAP10/TrxZ (1); RNA biosynthesis > organelle machinery > RNA polymerase activities > plastid-encoded RNA polymerase (PEP) complex > essential co-factor components > component PAP11/MURE (1); RNA biosynthesis > organelle machinery > RNA polymerase activities > plastid-encoded RNA polymerase (PEP) complex > essential co-factor components > component PAP12/TAC7 (1); RNA biosynthesis > organelle machinery > RNA polymerase activities > plastid-encoded RNA polymerase (PEP) complex > essential co-factor components > component FLN2 (1); RNA biosynthesis > organelle machinery > RNA polymerase activities > plastid-encoded RNA polymerase (PEP) complex > essential co-factor components > component PAP2/TAC2 (1); RNA biosynthesis > organelle machinery > RNA polymerase activities > plastid-encoded RNA polymerase (PEP) complex > essential co-factor components > component PAP3/TAC10 (1); RNA biosynthesis > organelle machinery > RNA polymerase activities > plastid-encoded RNA polymerase (PEP) complex > essential co-factor components > component PAP4/FSD3 (1); RNA biosynthesis > organelle machinery > RNA polymerase activities > plastid-encoded RNA polymerase (PEP) complex > essential co-factor components > component PAP5/TAC12 (1); RNA biosynthesis > organelle machinery > RNA polymerase activities > plastid-encoded RNA polymerase (PEP) complex > essential co-factor components > component PAP6/FLN1 (1); RNA biosynthesis > organelle machinery > RNA polymerase activities > plastid-encoded RNA polymerase (PEP) complex > essential co-factor components > lysine N-methyltransferase component PAP7/TAC14 (2); RNA biosynthesis > organelle machinery > RNA polymerase activities > plastid-encoded RNA polymerase (PEP) complex > essential co-factor components > component PAP8/TAC6 (1)
